XMP biosynthesis via de novo pathway in Candidatus Nitrosacidicoccus tergens

Class: Purine metabolism. Proteins placed by automatic annotation (unreviewed entries).

Sub-pathway: XMP from IMP
Step 1 of 1: IMP dehydrogenase (EC 1.1.1.205). Genes: guaB (NSCAC_1639, A0A7G1QBF1)
  IMP + NAD(+) + H2O = XMP + NADH + H(+) [RHEA:11708]
